GMP biosynthesis in Methanobrevibacter cuticularis

Class: Purine metabolism. Proteins placed by automatic annotation (unreviewed entries).

Sub-pathway: GMP from XMP (L-Gln route)
Step 1 of 1: GMP synthase (glutamine-hydrolyzing) (EC 6.3.5.2). Genes: guaA_1 (MBCUT_09320, A0A166E624), guaA_2 (MBCUT_09350, A0A166E670)
  XMP + L-glutamine + ATP + H2O = GMP + L-glutamate + AMP + diphosphate + 2 H(+) [RHEA:11680]
